A KEGG organism pathway
Organism: Sphingomonas suaedae (Prokaryotes > Bacteria > Alphaproteobacteria > Sphingomonas)
Projected from a reference pathway through KEGG orthologs, so not all of it need apply to this organism.

Reaction sequence 1 (genes listed for only part of it):
(1) Sulfur-carrier protein => Adenylyl-[sulfur-carrier protein]. Reaction R07459. No gene is listed for this step.
(2) Adenylyl-[sulfur-carrier protein] => Thiocarboxy-[sulfur-carrier protein]. Reaction R07461. No gene is listed for this step.
(3) New starting compound: L-Tyrosine => Iminoglycine. Reaction R10246. No gene is listed for this step.
(4) 1-Deoxy-D-xylulose 5-phosphate + Iminoglycine + Thiocarboxy-[sulfur-carrier protein] => 2-[(2R,5Z)-2-Carboxy-4-methylthiazol-5(2H)-ylidene]ethyl phosphate. 1-Deoxy-D-xylulose 5-phosphate + Iminoglycine + Thiocarboxy-[sulfur-carrier protein] <=> 2-[(2R,5Z)-2-Carboxy-4-methylthiazol-5(2H)-ylidene]ethyl phosphate + Sulfur-carrier protein + 2 H2O (R10247, EC 2.8.1.10). Catalysed by thiazole synthase: thiS (FPZ54_04320).
(5) 2-[(2R,5Z)-2-Carboxy-4-methylthiazol-5(2H)-ylidene]ethyl phosphate => 2-(2-Carboxy-4-methylthiazol-5-yl)ethyl phosphate. Reaction R09977. No gene is listed for this step.
(6) New starting compound: Aminoimidazole ribotide => 4-Amino-2-methyl-5-(phosphooxymethyl)pyrimidine. Aminoimidazole ribotide + S-Adenosyl-L-methionine <=> 4-Amino-2-methyl-5-(phosphooxymethyl)pyrimidine + 5'-Deoxyadenosine + L-Methionine + Formate + CO (R03472, EC 4.1.99.17). Catalysed by phosphomethylpyrimidine synthase: thiC (FPZ54_16465).
(7) 4-Amino-2-methyl-5-(phosphooxymethyl)pyrimidine => 4-Amino-5-hydroxymethyl-2-methylpyrimidine diphosphate. ATP + 4-Amino-2-methyl-5-(phosphooxymethyl)pyrimidine <=> ADP + 4-Amino-5-hydroxymethyl-2-methylpyrimidine diphosphate (R04509, EC 2.7.4.7). Catalysed by hydroxymethylpyrimidine/phosphomethylpyrimidine kinase: thiD (FPZ54_13015).
(8) 4-Amino-5-hydroxymethyl-2-methylpyrimidine diphosphate + 2-(2-Carboxy-4-methylthiazol-5-yl)ethyl phosphate => Thiamin monophosphate. 4-Amino-5-hydroxymethyl-2-methylpyrimidine diphosphate + 2-(2-Carboxy-4-methylthiazol-5-yl)ethyl phosphate <=> Thiamin monophosphate + Diphosphate + CO2 (R10712, EC 2.5.1.3). Catalysed by thiamine-phosphate pyrophosphorylase: FPZ54_14480, thiE (FPZ54_19425).
(9) Thiamin monophosphate => Thiamin diphosphate. ATP + Thiamin monophosphate <=> ADP + Thiamin diphosphate (R00617, EC 2.7.4.16). Catalysed by thiamine-monophosphate kinase: thiL (FPZ54_11350).

Reaction sequence 2 (genes listed for only part of it):
(1) 5-(2-Hydroxyethyl)-4-methylthiazole => 4-Methyl-5-(2-phosphooxyethyl)thiazole. Reaction R04448. No gene is listed for this step.
(2) New starting compound: 4-Amino-5-hydroxymethyl-2-methylpyrimidine => 4-Amino-2-methyl-5-(phosphooxymethyl)pyrimidine. ATP + 4-Amino-5-hydroxymethyl-2-methylpyrimidine <=> ADP + 4-Amino-2-methyl-5-(phosphooxymethyl)pyrimidine (R03471, EC 2.7.1.49). Catalysed by hydroxymethylpyrimidine/phosphomethylpyrimidine kinase: thiD.
(3) 4-Amino-2-methyl-5-(phosphooxymethyl)pyrimidine => 4-Amino-5-hydroxymethyl-2-methylpyrimidine diphosphate. Reaction R04509 (thiD), as in step 7 of reaction sequence 1.
(4) 4-Amino-5-hydroxymethyl-2-methylpyrimidine diphosphate + 4-Methyl-5-(2-phosphooxyethyl)thiazole => Thiamin monophosphate. 4-Amino-5-hydroxymethyl-2-methylpyrimidine diphosphate + 4-Methyl-5-(2-phosphooxyethyl)thiazole <=> Diphosphate + Thiamin monophosphate (R03223, EC 2.5.1.3). Catalysed by thiamine-phosphate pyrophosphorylase: FPZ54_14480, thiE.

Further reactions:
  Thiamin monophosphate => Thiamine. Thiamin monophosphate + H2O <=> Thiamine + Orthophosphate (R02135, EC 3.1.3.1). Catalysed by alkaline phosphatase: phoA (FPZ54_02765).
  Thiamin diphosphate => Thiamin triphosphate. Thiamin diphosphate + ADP <=> Thiamin triphosphate + AMP (R11319, EC 2.7.4.3). Catalysed by adenylate kinase: FPZ54_01240.
  D-Glyceraldehyde 3-phosphate + Pyruvate => 1-Deoxy-D-xylulose 5-phosphate. Pyruvate + D-Glyceraldehyde 3-phosphate <=> 1-Deoxy-D-xylulose 5-phosphate + CO2 (R05636, EC 2.2.1.7). Catalysed by 1-deoxy-D-xylulose-5-phosphate synthase: FPZ54_11820.
  [Enzyme]-cysteine + L-Cysteine => [Enzyme]-S-sulfanylcysteine. [Enzyme]-cysteine + L-Cysteine <=> [Enzyme]-S-sulfanylcysteine + L-Alanine (R07460, EC 2.8.1.7). Catalysed by cysteine desulfurase: FPZ54_01330, FPZ54_01335.

This pathway is Thiamine metabolism - Sphingomonas suaedae.
KEGG pathway ssua00730
Class: Metabolism > Metabolism of cofactors and vitamins
